A KEGG organism pathway
Organism: Kaistella carnis (Prokaryotes > Bacteria > Bacteroidota > Kaistella)
The steps and any description are KEGG's general ones. This genome's genes are matched to them by orthology.

Genes
EIB73_00860: cysteine desulfurase [K04487; EC 2.8.1.7]
mnmA (EIB73_10235): tRNA 2-thiouridine(34) synthase MnmA [K00566; EC 2.8.1.13]

This pathway is Sulfur relay system - Kaistella carnis.
KEGG pathway ccas04122
Class: Genetic Information Processing > Folding, sorting and degradation
